L-histidine degradation into L-glutamate in Thermomonospora cellulosilytica

Class: Amino-acid degradation. Proteins placed by automatic annotation (unreviewed entries).

Sub-pathway: N-formimidoyl-L-glutamate from L-histidine
Step 1 of 3: histidine ammonia-lyase (EC 4.3.1.3). Genes: hutH (HNR21_006272, A0A7W3N4J4)
  L-histidine = trans-urocanate + NH4(+) [RHEA:21232]
Step 2 of 3: urocanate hydratase (EC 4.2.1.49). Genes: hutU (HNR21_006271, A0A7W3N4G8)
  4-imidazolone-5-propanoate = trans-urocanate + H2O [RHEA:13101]
Step 3 of 3: imidazolonepropionase (EC 3.5.2.7). Genes: hutI (HNR21_006268, A0A7W3N4H3)
  4-imidazolone-5-propanoate + H2O = N-formimidoyl-L-glutamate [RHEA:23660]
